# Exopolysaccharide biosynthesis - Actinacidiphila bryophytorum
KEGG pathway abry00543
Organism: Actinacidiphila bryophytorum (Prokaryotes > Bacteria > Actinomycetota > Actinacidiphila)
Genes are placed on KEGG's reference pathway by orthology. The organism may not use every step.
Class: Metabolism > Glycan biosynthesis and metabolism

Extracellular polysaccharides or exopolysaccharides (EPS) are diverse macromolecules synthesized by microorganisms and secreted into the surrounding environment. Major parts of biofilms for bacterial communities are formed by exopolysaccharides, such as colonic acid, alginate, Psl polysaccharide, poly-N-acetyl-glucosamine and vibrio polysaccharide. Other examples of EPSs include amylovoran and stewartan in plant-pathogenic bacteria, as well as industrially used xanthan.

Genes
  NYE86_08480: glycosyltransferase family 4 protein [K03208]
  NYE86_27885: undecaprenyl/decaprenyl-phosphate alpha-N-acetylglucosaminyl 1-phosphate transferase [K02851; EC 2.7.8.33, 2.7.8.35]
